MapMan bin: RNA processing > RNA 3'-end processing > snRNA maturation > DSP snRNA processing complex > component DSP4
Species: Phyllostachys edulis
Database: MapMan bin assignment (PLAZA 5.0)
Identifier: 16.3.2.1.4
Parent bin: RNA processing > RNA 3'-end processing > snRNA maturation > DSP snRNA processing complex

Genes assigned to this bin (1):
- PH02Gene13590
